# Nitrogen metabolism - Scedosporium apiospermum
KEGG pathway sapo00910
Organism: Scedosporium apiospermum (Eukaryotes > Fungi > Ascomycetes > Sordariomycetes)
Genes are placed on KEGG's reference pathway by orthology. The organism may not use every step.
Class: Metabolism > Energy metabolism

The biological process of the nitrogen cycle is a complex interplay among different microorganisms catalyzing different reactions, where nitrogen is found in various oxidation states ranging from +5 in nitrate to -3 in ammonia. The core nitrogen cycle involves four reduction pathways and two oxidation pathways. Nitrogen fixation is the process of reducing atmospheric molecular nitrogen to ammonia, a biologically useful reduced form incorporated into amino acids and other vital compounds. The ability of fixing atmospheric nitrogen by the nitrogenase enzyme complex is present in restricted prokaryotes (diazotrophs). The other reduction pathways are assimilatory nitrate reduction and dissimilatory nitrate reduction both for conversion to ammonia, and denitrification. Denitrification is a respiration in which nitrate or nitrite is reduced as a terminal electron acceptor under low oxygen or anoxic conditions, producing gaseous nitrogen compounds (N2, NO and N2O) to the atmosphere. The two oxidation pathways are nitrification and anaerobic ammonium oxidation (anammox). Nitrification is the oxidation of ammonia (NH3) with oxygen into nitrite followed by the oxidation of nitrite into nitrate. The first step is performed by ammonia-oxidizing microorganisms (e.g., Nitrosomonas and Nitrosococcus) and the second step by nitrite-oxidizing microorganisms (e.g., Nitrobacter). Anammox is a biochemical process of oxidizing ammonium (NH4+) into dinitrogen gas (N2) using nitrite as an electron acceptor. It occurs in the anammoxosome, a membrane bound compartment inside the cytoplasm, of anammox bacteria (e.g., Planctomycetes).

Assimilatory nitrate reduction, nitrate => ammonia (module M00531, complete in this genome):
1. Nitrate => Nitrite. Nitrite + NAD+ + H2O <=> Nitrate + NADH + H+ (R00794, EC 1.7.1.1, 1.7.1.2). Catalysed by nitrate reductase (NAD(P)H): SAPIO_CDS10293. Alternatively: Nitrite + NADP+ + H2O <=> Nitrate + NADPH + H+ (R00796, EC 1.7.1.2, 1.7.1.3). Catalysed by nitrate reductase (NAD(P)H): SAPIO_CDS10293.
2. Nitrite => Ammonia. Ammonia + 3 NAD+ + 2 H2O <=> Nitrite + 3 NADH + 3 H+ (R00787, EC 1.7.1.4). Catalysed by nitrite reductase (NAD(P)H): SAPIO_CDS10292. Alternatively: Ammonia + 3 NADP+ + 2 H2O <=> Nitrite + 3 NADPH + 3 H+ (R00789, EC 1.7.1.4). Catalysed by nitrite reductase (NAD(P)H): SAPIO_CDS10292.

Further reactions:
  Ammonia => L-Glutamine. ATP + L-Glutamate + Ammonia <=> ADP + Orthophosphate + L-Glutamine (R00253, EC 6.3.1.2). Catalysed by glutamine synthetase: SAPIO_CDS10143, SAPIO_CDS2633, SAPIO_CDS8048.
  L-Glutamate <=> Ammonia. L-Glutamate + NAD+ + H2O <=> 2-Oxoglutarate + Ammonia + NADH + H+ (R00243, EC 1.4.1.2). Catalysed by glutamate dehydrogenase: SAPIO_CDS2110.
  L-Glutamate <=> Ammonia. L-Glutamate + NADP+ + H2O <=> 2-Oxoglutarate + Ammonia + NADPH + H+ (R00248, EC 1.4.1.4). Catalysed by glutamate dehydrogenase (NADP+): SAPIO_CDS10451.
  L-Glutamine => L-Glutamate. 2 L-Glutamate + NAD+ <=> L-Glutamine + 2-Oxoglutarate + NADH + H+ (R00093, EC 1.4.1.14). Catalysed by glutamate synthase (NADH): SAPIO_CDS0981.
  CO2 => HCO3-. HCO3- + H+ <=> CO2 + H2O (R10092, EC 4.2.1.1). Catalysed by carbonic anhydrase: SAPIO_CDS10377, SAPIO_CDS10865.
  HCO3- + Cyanate => Carbamate. Cyanate + H+ + HCO3- <=> CO2 + Carbamate (R03546, EC 4.2.1.104). Catalysed by cyanate lyase: SAPIO_CDS4405.
  Nitric oxide => Nitrous oxide. 2 Nitric oxide + NADH + H+ <=> Nitrous oxide + NAD+ + H2O (R02492, EC 1.7.1.14). Catalysed by fungal nitric oxide reductase: SAPIO_CDS4621.
  Nitric oxide => Nitrous oxide. 2 Nitric oxide + NADPH + H+ <=> Nitrous oxide + NADP+ + H2O (R09446, EC 1.7.1.14). Catalysed by fungal nitric oxide reductase: SAPIO_CDS4621.
  Nitric oxide => Nitrous oxide. Nitric oxide + Azide <=> Nitrous oxide + Nitrogen (R09808, EC 1.7.1.14). Catalysed by fungal nitric oxide reductase: SAPIO_CDS4621.
  Nitric oxide => Nitrous oxide. Nitric oxide + Ammonia <=> Nitrous oxide + H2O (R09809, EC 1.7.1.14). Catalysed by fungal nitric oxide reductase: SAPIO_CDS4621.
  2-Nitropropane => Nitrite. Ethylnitronate + Oxygen + Reduced FMN <=> Acetaldehyde + Nitrite + FMN + H2O (R00025, EC 1.13.12.16). Catalysed by nitronate monooxygenase: SAPIO_CDS8710.
  Nitrile => Ammonia. Nitrile + 2 H2O <=> Carboxylate + Ammonia (R00540, EC 3.5.5.1). Catalysed by nitrilase: SAPIO_CDS1124.

Other genes on the map:
  SAPIO_CDS10291: Nitrate transporter [K02575]

Modules complete in this genome:
  Assimilatory nitrate reduction, nitrate => ammonia (M00531)
